Organism: Brevirhabdus pacifica. Proteins placed by automatic annotation (unreviewed entries).

Sub-pathway: D-alanine from L-alanine
Step 1 of 1: alanine racemase (EC 5.1.1.1). Genes: BV394_13795 (A0A1U7DLB4)
  L-alanine = D-alanine [RHEA:20249]

Pathway: D-alanine biosynthesis (amino-acid biosynthesis) in Brevirhabdus pacifica.
